Ligand: jam3b
Organism: Danio rerio
Protein name: Junctional adhesion molecule 3B

Receptors in cell-cell communication lists:
1. jam2a (Junctional adhesion molecule 2A): listed by CellChatDB, ConnectomeDB2025; JAM signalling; cell-cell contact; KEGG: mmu04514; inferred from the human pair; PMID 24357068
2. jam3b (Junctional adhesion molecule 3B): listed by CellChatDB, ConnectomeDB2025; JAM signalling; cell-cell contact; KEGG: mmu04514; inferred from the human pair; PMID 16118203
3. ITGAM_ITGB2L: listed by CellChatDB; JAM signalling; cell-cell contact; KEGG: mmu04514
4. f11r.1: listed by CellChatDB; JAM signalling; cell-cell contact; KEGG: mmu04514
5. f11r.2: listed by CellChatDB; JAM signalling; cell-cell contact; KEGG: mmu04514
6. itgam+itgb2: listed by CellChatDB; JAM signalling; cell-cell contact; KEGG: mmu04514; PMID 16118203
7. itgam.2: listed by ConnectomeDB2025; inferred from the human pair; PMID 12208882, 16093349
8. itgb2: listed by ConnectomeDB2025; inferred from the human pair; PMID 12208882, 16093349
9. jam2b: listed by CellChatDB; JAM signalling; cell-cell contact; KEGG: mmu04514
10. jam3a: listed by CellChatDB; JAM signalling; cell-cell contact; KEGG: mmu04514